Glycerophospholipid metabolism in Thiocapsa rosea

Class: Membrane lipid metabolism. Proteins placed by automatic annotation (unreviewed entries).

Member: glycerol-3-phosphate dehydrogenase [NAD(P)(+)] (EC 1.1.1.94); glycerol-3-phosphate dehydrogenase (NAD(+)) (EC 1.1.1.8). Genes: gpsA (BDD21_1466, A0A495V461)
  sn-glycerol 3-phosphate + NAD(+) = dihydroxyacetone phosphate + NADH + H(+) [RHEA:11092]
  sn-glycerol 3-phosphate + NADP(+) = dihydroxyacetone phosphate + NADPH + H(+) [RHEA:11096]
